Organism: Mus musculus (translated from human by orthology)
Modification: phosphorylation
Evidence: text mining, prediction, high-throughput screens or automatic expansion of pathway diagrams; not curated as such by hand; the effect may be indirect

Proteins and sites reported downstream:
- Stat1: Tyr701 [Sparser; PMID 22306001]; Ser727 [RLIMS-P; PMID 22435755]
- Stat2: Tyr689 [Sparser; PMID 22306001]

Upstream protein: Ifna1
Protein name: Interferon alpha-1